Thiamine metabolism - Parabacteroides johnsonii
KEGG pathway pjo00730
Organism: Parabacteroides johnsonii (Prokaryotes > Bacteria > Bacteroidota > Parabacteroides)
Projected from a reference pathway through KEGG orthologs, so not all of it need apply to this organism.
Class: Metabolism > Metabolism of cofactors and vitamins

[Thiamine biosynthesis, archaea, AIR (+ NAD+) => TMP/TPP (module M00896, complete in this genome)]
1) Glycine + NAD+ => ADP-5-ethyl-4-methylthiazole-2-carboxylate. NAD+ + Glycine + Hydrogen sulfide <=> Nicotinamide + ADP-5-ethyl-4-methylthiazole-2-carboxylate + 3 H2O (R12026, EC 2.4.2.59). Catalysed by sulfide-dependent adenosine diphosphate thiazole synthase: LK449_05640.
2) ADP-5-ethyl-4-methylthiazole-2-carboxylate => 2-(2-Carboxy-4-methylthiazol-5-yl)ethyl phosphate. Reaction R10711. No gene is listed for this step.
3) New starting compound: Aminoimidazole ribotide => 4-Amino-2-methyl-5-(phosphooxymethyl)pyrimidine. Aminoimidazole ribotide + S-Adenosyl-L-methionine <=> 4-Amino-2-methyl-5-(phosphooxymethyl)pyrimidine + 5'-Deoxyadenosine + L-Methionine + Formate + CO (R03472, EC 4.1.99.17). Catalysed by phosphomethylpyrimidine synthase: thiC (LK449_07045).
4) 4-Amino-2-methyl-5-(phosphooxymethyl)pyrimidine => 4-Amino-5-hydroxymethyl-2-methylpyrimidine diphosphate. ATP + 4-Amino-2-methyl-5-(phosphooxymethyl)pyrimidine <=> ADP + 4-Amino-5-hydroxymethyl-2-methylpyrimidine diphosphate (R04509, EC 2.7.4.7). Catalysed by hydroxymethylpyrimidine/phosphomethylpyrimidine kinase: thiD (LK449_07060).
5) 4-Amino-5-hydroxymethyl-2-methylpyrimidine diphosphate + 2-(2-Carboxy-4-methylthiazol-5-yl)ethyl phosphate => Thiamin monophosphate. 4-Amino-5-hydroxymethyl-2-methylpyrimidine diphosphate + 2-(2-Carboxy-4-methylthiazol-5-yl)ethyl phosphate <=> Thiamin monophosphate + Diphosphate + CO2 (R10712, EC 2.5.1.3). Catalysed by thiamine-phosphate pyrophosphorylase: LK449_07050, LK449_07055.
6) Thiamin monophosphate => Thiamin diphosphate. ATP + Thiamin monophosphate <=> ADP + Thiamin diphosphate (R00617, EC 2.7.4.16). Catalysed by thiamine-monophosphate kinase: thiL (LK449_13580).

[Thiamine salvage pathway, HMP/HET => TMP (module M00899, partly present)]
1) 5-(2-Hydroxyethyl)-4-methylthiazole => 4-Methyl-5-(2-phosphooxyethyl)thiazole. Reaction R04448. No gene is listed for this step.
2) New starting compound: 4-Amino-5-hydroxymethyl-2-methylpyrimidine => 4-Amino-2-methyl-5-(phosphooxymethyl)pyrimidine. ATP + 4-Amino-5-hydroxymethyl-2-methylpyrimidine <=> ADP + 4-Amino-2-methyl-5-(phosphooxymethyl)pyrimidine (R03471, EC 2.7.1.49). Catalysed by hydroxymethylpyrimidine/phosphomethylpyrimidine kinase: thiD.
3) 4-Amino-2-methyl-5-(phosphooxymethyl)pyrimidine => 4-Amino-5-hydroxymethyl-2-methylpyrimidine diphosphate. Reaction R04509 (thiD), as in step 4 of module M00896.
4) 4-Amino-5-hydroxymethyl-2-methylpyrimidine diphosphate + 4-Methyl-5-(2-phosphooxyethyl)thiazole => Thiamin monophosphate. 4-Amino-5-hydroxymethyl-2-methylpyrimidine diphosphate + 4-Methyl-5-(2-phosphooxyethyl)thiazole <=> Diphosphate + Thiamin monophosphate (R03223, EC 2.5.1.3). Catalysed by thiamine-phosphate pyrophosphorylase: LK449_07050, LK449_07055.

[Further reactions]
Thiamin monophosphate => Thiamine. Thiamin monophosphate + H2O <=> Thiamine + Orthophosphate (R02135, EC 3.1.3.1, 3.1.3.100). Catalysed by alkaline phosphatase: LK449_06090; ribosome biogenesis GTPase / thiamine phosphate phosphatase: rsgA (LK449_15335).
Thiamine => Thiamin diphosphate. ATP + Thiamine <=> AMP + Thiamin diphosphate (R00619, EC 2.7.6.2). Catalysed by thiamine pyrophosphokinase: LK449_18975.
Thiamin diphosphate => Thiamin monophosphate. Thiamin diphosphate + H2O <=> Thiamin monophosphate + Orthophosphate (R00615, EC 3.6.1.-). Catalysed by ribosome biogenesis GTPase / thiamine phosphate phosphatase: rsgA.
Thiamin diphosphate => Thiamin triphosphate. Thiamin diphosphate + ADP <=> Thiamin triphosphate + AMP (R11319, EC 2.7.4.3). Catalysed by adenylate kinase: LK449_10945.
D-Glyceraldehyde 3-phosphate + Pyruvate => 1-Deoxy-D-xylulose 5-phosphate. Pyruvate + D-Glyceraldehyde 3-phosphate <=> 1-Deoxy-D-xylulose 5-phosphate + CO2 (R05636, EC 2.2.1.7). Catalysed by 1-deoxy-D-xylulose-5-phosphate synthase: dxs (LK449_01605).

[Modules complete in this genome]
Thiamine biosynthesis, archaea, AIR (+ NAD+) => TMP/TPP (M00896)
